# Aminobenzoate degradation - Brevibacterium luteolum
KEGG pathway blut00627
Organism: Brevibacterium luteolum (Prokaryotes > Bacteria > Actinomycetota > Brevibacterium)
Projected from a reference pathway through KEGG orthologs, so not all of it need apply to this organism.
Class: Metabolism > Xenobiotics biodegradation and metabolism

Reactions
- Phenol => Catechol. Phenol + Oxygen + NADPH + H+ <=> Catechol + NADP+ + H2O (R00815, EC 1.14.13.7). Catalysed by phenol 2-monooxygenase (NADPH): EW640_09460.
- Crotonoyl-CoA => (S)-3-Hydroxybutanoyl-CoA. (S)-3-Hydroxybutanoyl-CoA <=> Crotonoyl-CoA + H2O (R03026, EC 4.2.1.17). Catalysed by enoyl-CoA hydratase: EW640_06515.
- Benzonitrile => Benzoate. Benzonitrile + 2 H2O <=> Benzoate + Ammonia (R05591, EC 3.5.5.1). Catalysed by nitrilase: EW640_07665.
- Benzamide => Benzoate. Benzamide + H2O <=> Benzoate + Ammonia (R05590, EC 3.5.1.4). Catalysed by amidase: EW640_12875.
